molybdenum cofactor biosynthesis

Organism: Capsella grandiflora
Source: CgrandifloraCyc enzyme list, placed on PMN pathways by enzyme name (computationally predicted pathway/genome database)

Steps:
1. S-adenosyl-L-methionine + GTP + a reduced two electron carrier => (8S)-3',8-cyclo-7,8-dihydroguanosine 5'-triphosphate + L-methionine + 5'-deoxyadenosine + an oxidized electron carrier + H+ (EC 4.1.99.22; RXN-8340)
   enzyme: GTP 3',8'-cyclase, encoded by Cagra.1968s0072, Cagra.1626s0040
2. (8S)-3',8-cyclo-7,8-dihydroguanosine 5'-triphosphate => cyclic pyranopterin phosphate + diphosphate (EC 4.6.1.17; RXN-17809)
   enzyme: cyclic pyranopterin monophosphate synthase, encoded by Cagra.1968s0072
3. cyclic pyranopterin phosphate + 2 thiocarboxylated [small subunit of molybdopterin synthase] + H2O => molybdopterin + 2 small subunit of molybdopterin synthase + 3 H+ (EC 2.8.1.12; RXN-8342)
   enzyme: molybdopterin synthase, encoded by Cagra.1517s0004, Cagra.8264s0001
   follows step 5
4. a small subunit of molybdopterin synthase + ATP + H+ => a carboxy-adenylated [small subunit of molybdopterin synthase] + diphosphate (EC 2.7.7.80; RXN-11361)
   enzyme: molybdopterin-synthase adenylyltransferase, encoded by Cagra.1629s0085, Cagra.2097s0004
5. a carboxy-adenylated [small subunit of molybdopterin synthase] + a [molybdopterin synthase sulfurtransferase]-S-sulfanyl-L-cysteine + a reduced two electron carrier => a thiocarboxylated [small subunit of molybdopterin synthase] + a [molybdopterin synthase sulfurtransferase]-L-cysteine + AMP + an oxidized electron carrier + H+ (EC 2.8.1.11; RXN-12473)
   enzyme: molybdopterin synthase sulfurtransferase, encoded by Cagra.1629s0085, Cagra.2097s0004
6. H+ + molybdopterin + ATP => adenylyl-molybdopterin + diphosphate (EC 2.7.7.75; RXN-8344)
   enzyme: molybdopterin adenylyltransferase, encoded by Cagra.10304s0011
   follows step 3
7. adenylyl-molybdopterin + molybdate + H+ => MoO2-molybdopterin cofactor + AMP + H2O (EC 2.10.1.1; RXN-8348)
   enzyme: molybdopterin molybdotransferase, encoded by Cagra.10304s0011
8. L-cysteine + an [L-cysteine desulfurase]-L-cysteine <=> L-alanine + an [L-cysteine desulfurase]-S-sulfanyl-L-cysteine (EC 2.8.1.7; RXN0-308)
   enzyme: L-cysteine:[protein cysteine] sulfurtransferase, encoded by Cagra.2093s0017, Cagra.0917s0013, Cagra.4395s0039

Genes (10): Cagra.1968s0072, Cagra.1626s0040, Cagra.1517s0004, Cagra.8264s0001, Cagra.1629s0085, Cagra.2097s0004, Cagra.10304s0011, Cagra.2093s0017, Cagra.0917s0013, Cagra.4395s0039

Identifier: PWY-6823
Pathway class: Molybdenum-Containing Cofactor Biosynthesis
Linked pathways: molybdopterin -> molybdenum cofactor biosynthesis
Evidence in the reference record: experimental

Summary (from the reference record of this pathway):
General Background The transition element molybdenum (Mo) has been long known as an essential micronutrient across the kingdoms of plants, animals, fungi and bacteria. However, molybdate itself is catalytically inactive and, with the exception of bacterial nitrogenase, needs to be activated through complexation by a special cofactor. There are several molybdenum cofactors, including molybdopterin (MPT), guanylyl molybdenum cofactor (MGD), cytidylyl molybdenum cofactor, or others [PMID 1587808]. The chemical nature and biosynthesis of molybdenum cofactors have been investigated in detail in bacteria [PMID 7836363, 8514783, 8514782, 1587808, 14761975] and plants [PMID 16669776, 16784786, 12147719, 16234918, 9421926]. All of the different cofactors are synthesized from molybdopterin (MPT). The variability of the molybdenum cofactors found in bacteria is achieved by the attachment of GMP, AMP, IMP, or CMP to the phosphate group of MPT. The MPT structure is conserved in all organisms and it has been demonstrated that its biosynthesis is preserved in bacteria and plants alike. It is produced from GTP via cyclic pyranopterin monophosphate (precursor Z) in two steps catalyzed by cyclic pyranopterin monophosphate synthase and molybdopterin synthase [PMID 7890743]. The small subunits of MPT synthases from different organisms (such as the bacterial MoaD protein) contain a double glycine motif at the C terminus. The free carboxylate group of the terminal glycine is activated by an accessory protein (MoeB in bacteria, MOCS3 in humans and Cnx5 in plants) to a carboxy-adenylate form, which is then sulfurylated by a sulfurase, resulting in a thiocarboxylate. Each small subunit in the complex donates the sulfur atom of the thiocarboxylate to cyclic pyranopterin monophosphate, resulting in formation of molybdopterin [PMID 11459846]. The insertion of Mo into molybdopterin, forming the biologically active prosthetic group, is catalyzed in eukaryotes by a multifunctional two-domain protein. The protein first activates molybdopterin to adenylyl-molybdopterin [PMID 15504727, 9341109, 11554796, 12590921, 10823911] and then inserts molybdate into the cofactor in a step that involves AMP cleavage [PMID 16636046, 15504727]. In a somewhat analogous manner, in Escherichia coli the MoeA protein mediates ligation of Mo to molybdopterin while the MogA protein enhances this process in an ATP-dependent manner [PMID 17198377]. The insertion of Mo coincides with the release of copper bound to the molybdopterin dithiolate sulfur [PMID 15306815] which seems to play a more stabilizing role of MPT-AMP than being actively involved in Mo insertion [PMID 16636046]. About This Pathway A difference between the prokaryotic and eukaryotic pathways occurs early in the pathway. In the bacterial pathway, the cysteine desulfurase (IscS) transfers a sulfur atom from L-cysteine directly to the small subunit of the MPT synthase, MoaD. In the eukaryotic pathway the sulfur from L-cysteine is first transferred to a cysteine desulfurylase (NFS1) [PMID 18650437], which transfers it to the sulfurylase domain of MOCS3. The latter transfers the sulfur to the small subunit of the molybdopterin synthase. Other differences between the two pathways are at the enzyme level. Some of the eukaryotic enzymes are fusion proteins with two functional domains, each catalyzing a different step in the pathway, while the bacterial proteins are single domain enzymes and catalyze only a single step.
